Basal transcription factors - Pseudophryne corroboree (corroboree frog)
KEGG pathway pcob03022
Organism: Pseudophryne corroboree (corroboree frog) (Eukaryotes > Animals > Amphibians > Anura)
Derived from the reference map by orthology, which does not show that the pathway is active here.
Class: Genetic Information Processing > Transcription

## Genes
- CDK7 (135057642): cyclin-dependent kinase 7 [K02202; EC 2.7.11.22, 2.7.11.23]
- TBPL1 (134909939): transcription initiation factor TFIID TATA-box-binding protein [K03120]
- TBP (134910073): transcription initiation factor TFIID TATA-box-binding protein [K03120]
- TBPL2 (134980428): transcription initiation factor TFIID TATA-box-binding protein [K03120]
- GTF2B (134957785): transcription initiation factor TFIIB [K03124]
- TAF13 (135050372): transcription initiation factor TFIID subunit 13 [K03127]
- TAF2 (134928570): transcription initiation factor TFIID subunit 2 [K03128]
- TAF4 (135055357): transcription initiation factor TFIID subunit 4 [K03129]
- TAF5L (134911650): transcription initiation factor TFIID subunit 5 [K03130]
- TAF5 (135056592): transcription initiation factor TFIID subunit 5 [K03130]
- GTF2E1 (135050377): transcription initiation factor TFIIE subunit alpha [K03136]
- GTF2E2 (134911026): transcription initiation factor TFIIE subunit beta [K03137]
- GTF2F1 (134936193): transcription initiation factor TFIIF subunit alpha [K03138]
- GTF2F2 (135015965): transcription initiation factor TFIIF subunit beta [K03139; EC 5.6.2.-]
- GTF2H1 (134970340): transcription initiation factor TFIIH subunit 1 [K03141]
- 135059276: transcription initiation factor TFIIH subunit 2 [K03142]
- GTF2H4 (135008947): transcription initiation factor TFIIH subunit 4 [K03144]
- ERCC3 (134944994): DNA excision repair protein ERCC-3 [K10843; EC 5.6.2.4]
- ERCC2 (134949699): DNA excision repair protein ERCC-2 [K10844; EC 5.6.2.3]
- GTF2H5 (134910058): TFIIH basal transcription factor complex TTD-A subunit [K10845]
- TAF8 (135043131): transcription initiation factor TFIID subunit 8 [K14649]
